3-chlorocatechol degradation in Duganella alba

Class: Aromatic compound metabolism. Proteins placed by automatic annotation (unreviewed entries).

Other members. Genes: GJ697_20170 (A0A6L5QL44)
